Organism: Martinezella hainanensis. Proteins placed by automatic annotation (unreviewed entries).

Sub-pathway: GMP from guanine
Step 1 of 1: hypoxanthine phosphoribosyltransferase (EC 2.4.2.8); xanthine phosphoribosyltransferase (EC 2.4.2.22). Genes: gpt (GA0061100_102566, A0A1C3ULM4)
  IMP + diphosphate = hypoxanthine + 5-phospho-alpha-D-ribose 1-diphosphate [RHEA:17973]
  GMP + diphosphate = guanine + 5-phospho-alpha-D-ribose 1-diphosphate [RHEA:25424]
  XMP + diphosphate = xanthine + 5-phospho-alpha-D-ribose 1-diphosphate [RHEA:10800]

Pathway: GMP biosynthesis via salvage pathway (purine metabolism) in Martinezella hainanensis.
